Peptidoglycan biosynthesis in Jannaschia faecimaris

Class: Cell wall biogenesis. Proteins placed by automatic annotation (unreviewed entries).

Member: D-alanine--D-alanine ligase (EC 6.3.2.4). Genes: ddl (SAMN05444004_106116, A0A1H3QFX0)
  2 D-alanine + ATP = D-alanyl-D-alanine + ADP + phosphate + H(+) [RHEA:11224]
Member: UDP-N-acetylmuramate dehydrogenase (EC 1.3.1.98). Genes: murB (SAMN05444004_106115, A0A1H3QFR0)
  UDP-N-acetyl-alpha-D-muramate + NADP(+) = UDP-N-acetyl-3-O-(1-carboxyvinyl)-alpha-D-glucosamine + NADPH + H(+) [RHEA:12248]
Member: glutamate racemase (EC 5.1.1.3). Genes: murI (SAMN05444004_11010, A0A1H3RX75)
  L-glutamate = D-glutamate [RHEA:12813]
Member: UDP-N-acetylmuramoyl-L-alanine--D-glutamate ligase (EC 6.3.2.9). Genes: murD (SAMN05444004_11860, A0A1H3TNW5)
  UDP-N-acetyl-alpha-D-muramoyl-L-alanine + D-glutamate + ATP = UDP-N-acetyl-alpha-D-muramoyl-L-alanyl-D-glutamate + ADP + phosphate + H(+) [RHEA:16429]
Member: UDP-N-acetylglucosamine 1-carboxyvinyltransferase (EC 2.5.1.7). Genes: murA (SAMN05444004_1334, A0A1H3UH25)
  phosphoenolpyruvate + UDP-N-acetyl-alpha-D-glucosamine = UDP-N-acetyl-3-O-(1-carboxyvinyl)-alpha-D-glucosamine + phosphate [RHEA:18681]
Member: UDP-N-acetylmuramate--L-alanine ligase (EC 6.3.2.8). Genes: murC (SAMN05444004_106113, A0A1H3QGQ4)
  UDP-N-acetyl-alpha-D-muramate + L-alanine + ATP = UDP-N-acetyl-alpha-D-muramoyl-L-alanine + ADP + phosphate + H(+) [RHEA:23372]
Member: UDP-N-acetylmuramoyl-L-alanyl-D-glutamate--2,6-diaminopimelate ligase (EC 6.3.2.13). Genes: murE (SAMN05444004_11856, A0A1H3TML6)
  UDP-N-acetyl-alpha-D-muramoyl-L-alanyl-D-glutamate + meso-2,6-diaminopimelate + ATP = UDP-N-acetyl-alpha-D-muramoyl-L-alanyl-gamma-D-glutamyl-meso-2,6-diaminopimelate + ADP + phosphate + H(+) [RHEA:23676]
Member: peptidoglycan glycosyltransferase (EC 2.4.99.28). Genes: SAMN05444004_10128 (A0A1H3IJN8), mtgA (SAMN05444004_101292, A0A1H3JE88), mrdB (SAMN05444004_102218, A0A1H3LK48), SAMN05444004_10986 (A0A1H3RR54)
  [GlcNAc-(1->4)-Mur2Ac(oyl-L-Ala-gamma-D-Glu-L-Lys-D-Ala-D-Ala)](n)-di-trans,octa-cis-undecaprenyl diphosphate + beta-D-GlcNAc-(1->4)-Mur2Ac(oyl-L-Ala-gamma-D-Glu-L-Lys-D-Ala-D-Ala)-di-trans,octa-cis-undecaprenyl diphosphate = [GlcNAc-(1->4)-Mur2Ac(oyl-L-Ala-gamma-D-Glu-L-Lys-D-Ala-D-Ala)](n+1)-di-trans,octa-cis-undecaprenyl diphosphate + di-trans,octa-cis-undecaprenyl diphosphate + H(+) [RHEA:23708]
Member: UDP-N-acetylmuramoyl-tripeptide--D-alanyl-D-alanine ligase (EC 6.3.2.10). Genes: murF (SAMN05444004_11857, A0A1H3TNS5)
  D-alanyl-D-alanine + UDP-N-acetyl-alpha-D-muramoyl-L-alanyl-gamma-D-glutamyl-meso-2,6-diaminopimelate + ATP = UDP-N-acetyl-alpha-D-muramoyl-L-alanyl-gamma-D-glutamyl-meso-2,6-diaminopimeloyl-D-alanyl-D-alanine + ADP + phosphate + H(+) [RHEA:28374]
Member: phospho-N-acetylmuramoyl-pentapeptide-transferase (EC 2.7.8.13). Genes: mraY (SAMN05444004_11858, A0A1H3TP17)
  UDP-N-acetyl-alpha-D-muramoyl-L-alanyl-gamma-D-glutamyl-meso-2,6-diaminopimeloyl-D-alanyl-D-alanine + di-trans,octa-cis-undecaprenyl phosphate = di-trans,octa-cis-undecaprenyl diphospho-N-acetyl-alpha-D-muramoyl-L-alanyl-D-glutamyl-meso-2,6-diaminopimeloyl-D-alanyl-D-alanine + UMP [RHEA:28386]
Member: undecaprenyldiphospho-muramoylpentapeptide beta-N-acetylglucosaminyltransferase (EC 2.4.1.227). Genes: murG (SAMN05444004_106112, A0A1H3QGM4)
  di-trans,octa-cis-undecaprenyl diphospho-N-acetyl-alpha-D-muramoyl-L-alanyl-D-glutamyl-meso-2,6-diaminopimeloyl-D-alanyl-D-alanine + UDP-N-acetyl-alpha-D-glucosamine = di-trans,octa-cis-undecaprenyl diphospho-[N-acetyl-alpha-D-glucosaminyl-(1->4)]-N-acetyl-alpha-D-muramoyl-L-alanyl-D-glutamyl-meso-2,6-diaminopimeloyl-D-alanyl-D-alanine + UDP + H(+) [RHEA:31227]
Other members. Genes: SAMN05444004_101114 (A0A1H3IUH9), SAMN05444004_101288 (A0A1H3JCV4), SAMN05444004_101286 (A0A1H3JDT6), SAMN05444004_104180 (A0A1H3NZL6), SAMN05444004_11082 (A0A1H3S2F3), SAMN05444004_11220 (A0A1H3SIJ1), murJ (SAMN05444004_11465, A0A1H3T063), SAMN05444004_1306 (A0A1H3UDA6)
